Organism: Polioptila caerulea. Proteins placed by automatic annotation (unreviewed entries).

Member: purine-nucleoside phosphorylase (EC 2.4.2.1). Genes: Pnp_0 (POLCAE_R12091, A0A7K5ECK8)
  guanosine + phosphate = alpha-D-ribose 1-phosphate + guanine [RHEA:13233]
  inosine + phosphate = alpha-D-ribose 1-phosphate + hypoxanthine [RHEA:27646]
  2'-deoxyguanosine + phosphate = 2-deoxy-alpha-D-ribose 1-phosphate + guanine [RHEA:27738]
  2'-deoxyinosine + phosphate = 2-deoxy-alpha-D-ribose 1-phosphate + hypoxanthine [RHEA:27750]
Member: purine-nucleoside phosphorylase (EC 2.4.2.1). Genes: Pnp_1 (POLCAE_R15465, A0A7K5EP89)
  guanosine + phosphate = alpha-D-ribose 1-phosphate + guanine [RHEA:13233]
  inosine + phosphate = alpha-D-ribose 1-phosphate + hypoxanthine [RHEA:27646]
  2'-deoxyinosine + phosphate = 2-deoxy-alpha-D-ribose 1-phosphate + hypoxanthine [RHEA:27750]
  2'-deoxyguanosine + phosphate = 2-deoxy-alpha-D-ribose 1-phosphate + guanine [RHEA:27738]

Pathway: purine nucleoside salvage (purine metabolism) in Polioptila caerulea.
